# Ribosome - Dickeya dadantii 3937
KEGG pathway ddd03010
Organism: Dickeya dadantii 3937 (Prokaryotes > Bacteria > Enterobacteria > Dickeya)
Derived from the reference map by orthology, which does not show that the pathway is active here.
Class: Genetic Information Processing > Translation

Genes
  rpsA (Dda3937_04328): 30S ribosomal subunit protein S1 [K02945]
  rpsB (Dda3937_00879): 30S ribosomal subunit protein S2 [K02967]
  rpsC (Dda3937_01499): 30S ribosomal subunit protein S3 [K02982]
  rpsD (Dda3937_01514): 30S ribosomal subunit protein S4 [K02986]
  rpsE (Dda3937_01508): 30S ribosomal subunit protein S5 [K02988]
  rpsF (Dda3937_02617): 30S ribosomal subunit protein S6 [K02990]
  rpsG (Dda3937_03982): 30S ribosomal subunit protein S7 [K02992]
  rpsH (Dda3937_01505): 30S ribosomal subunit protein S8 [K02994]
  rpsI (Dda3937_00702): 30S ribosomal subunit protein S9 [K02996]
  rpsJ (Dda3937_01494): 30S ribosomal subunit protein S10 [K02946]
  rpsK (Dda3937_01513): 30S ribosomal subunit protein S11 [K02948]
  rpsL (Dda3937_04413): 30S ribosomal subunit protein S12 [K02950]
  rpsM (Dda3937_01512): 30S ribosomal subunit protein S13 [K02952]
  rpsN (Dda3937_04411): 30S ribosomal subunit protein S14 [K02954]
  rpsO (Dda3937_02338): 30S ribosomal subunit protein S15 [K02956]
  rpsP (Dda3937_03945): 30S ribosomal subunit protein S16 [K02959]
  rpsQ (Dda3937_01502): 30S ribosomal subunit protein S17 [K02961]
  rpsR (Dda3937_02619): 30S ribosomal subunit protein S18 [K02963]
  rpsS (Dda3937_01497): 30S ribosomal subunit protein S19 [K02965]
  rpsT (Dda3937_00381): 30S ribosomal subunit protein S20 [K02968]
  rpsU (Dda3937_03532): 30S ribosomal subunit protein S21 [K02970]
  rplA (Dda3937_00218): 50S ribosomal subunit protein L1 [K02863]
  rplB (Dda3937_04706): LSU ribosomal protein L2p (L8e) [K02886]
  rplC (Dda3937_04221): 50S ribosomal subunit protein L3 [K02906]
  rplD (Dda3937_01495): 50S ribosomal subunit protein L4 [K02926]
  rplE (Dda3937_01504): 50S ribosomal subunit protein L5 [K02931]
  rplF (Dda3937_01506): 50S ribosomal subunit protein L6 [K02933]
  rplL (Dda3937_04437): 50S ribosomal subunit protein L7/L12 [K02935]
  rplI (Dda3937_00466): 50S ribosomal subunit protein L9 [K02939]
  rplJ (Dda3937_00219): 50S ribosomal subunit protein L10 [K02864]
  rplK (Dda3937_00217): 50S ribosomal subunit protein L11 [K02867]
  rplM (Dda3937_00701): 50S ribosomal subunit protein L13 [K02871]
  rplN (Dda3937_01503): 50S ribosomal subunit protein L14 [K02874]
  rplO (Dda3937_01510): 50S ribosomal subunit protein L15 [K02876]
  rplP (Dda3937_01500): 50S ribosomal subunit protein L16 [K02878]
  rplQ (Dda3937_01516): 50S ribosomal subunit protein L17 [K02879]
  rplR (Dda3937_01507): 50S ribosomal subunit protein L18 [K02881]
  rplS (Dda3937_03948): 50S ribosomal subunit protein L19 [K02884]
  rplT (Dda3937_03680): 50S ribosomal subunit protein L20 [K02887]
  rplU (Dda3937_04463): 50S ribosomal subunit protein L21 [K02888]
  rplV (Dda3937_01498): 50S ribosomal subunit protein L22 [K02890]
  rplW (Dda3937_01496): 50S ribosomal subunit protein L23 [K02892]
  rplX (Dda3937_04715): LSU ribosomal protein L24p (L26e) [K02895]
  rplY (Dda3937_03820): 50S ribosomal subunit protein L25 [K02897]
  rpmA (Dda3937_02354): 50S ribosomal subunit protein L27 [K02899]
  rpmB (Dda3937_03263): 50S ribosomal subunit protein L28 [K02902]
  rpmC (Dda3937_01501): 50S ribosomal subunit protein L29 [K02904]
  rpmD (Dda3937_01509): 50S ribosomal subunit protein L30 [K02907]
  ykgM (Dda3937_03301): LSU ribosomal protein L31p [K02909]
  rpmE (Dda3937_04717): LSU ribosomal protein L31p [K02909]
  rpmF (Dda3937_04201): 50S ribosomal subunit protein L32 [K02911]
  rpmG (Dda3937_03264): 50S ribosomal subunit protein L33 [K02913]
  rpmH (Dda3937_04716): LSU ribosomal protein L34p [K02914]
  rpmI (Dda3937_03681): 50S ribosomal subunit protein L35 [K02916]
  ykgO (Dda3937_03302): rpmJ (L36)-like protein [K02919]
  rpmJ (Dda3937_04714): 50S ribosomal subunit protein L36 [K02919]
  Dda3937_04660: 16S ribosomal RNA [K01977]
  Dda3937_04663: 16S ribosomal RNA [K01977]
  Dda3937_04224: 16S ribosomal RNA [K01977]
  Dda3937_04665: 16S ribosomal RNA [K01977]
  Dda3937_04659: 16S ribosomal RNA [K01977]
  Dda3937_04220: 16S ribosomal RNA [K01977]
  Dda3937_04657: 16S ribosomal RNA [K01977]
  Dda3937_04655: 23S ribosomal RNA [K01980]
  Dda3937_04656: 23S ribosomal RNA [K01980]
  Dda3937_04661: 23S ribosomal RNA [K01980]
  Dda3937_04664: 23S ribosomal RNA [K01980]
  Dda3937_04666: 23S ribosomal RNA [K01980]
  Dda3937_04222: 23S ribosomal RNA [K01980]
  Dda3937_04652: 23S ribosomal RNA [K01980]
  Dda3937_04223: 5S ribosomal RNA [K01985]
  Dda3937_04651: 5S ribosomal RNA [K01985]
  Dda3937_04658: 5S ribosomal RNA [K01985]
  Dda3937_04662: 5S ribosomal RNA [K01985]
  Dda3937_04226: 5S ribosomal RNA [K01985]
  Dda3937_04225: 5S ribosomal RNA [K01985]
  Dda3937_04654: 5S ribosomal RNA [K01985]
  Dda3937_04653: 5S ribosomal RNA [K01985]
